Heme biosynthesis in Rubripirellula lacrimiformis K22.7

Genome GCF_007741535.1 (Planctomycetota); 10 of 14 orthologous groups present.

- GlnS, Glutamyl-tRNA synthetase (COG0008; EC 6.1.1.17): K227x_RS06090 (WP_145168705.1, 307 aa), K227x_RS08240 (WP_145169072.1, 562 aa), K227x_RS08250 (WP_145169074.1, 522 aa)
- HemA, Glutamyl-tRNA reductase (COG0373; EC 1.2.1.70): K227x_RS30065 (WP_315854333.1, 422 aa)
- HemL, Glutamate-1-semialdehyde aminotransferase (COG0001; EC 5.4.3.8): K227x_RS01390 (WP_261343419.1, 435 aa)
- HemB, Delta-aminolevulinic acid dehydratase (porphobilinogen synthase) (COG0113; EC 4.2.1.24): K227x_RS03140 (WP_145168034.1, 334 aa)
- HemC, Porphobilinogen deaminase (COG0181; EC 2.5.1.61): K227x_RS18305 (WP_145171754.1, 309 aa)
- HemD, Uroporphyrinogen-III synthase (COG1587; EC 4.2.1.75): K227x_RS03075 (WP_145168022.1, 514 aa), K227x_RS08355 (WP_145169093.1, 644 aa)
- HemE, Uroporphyrinogen-III decarboxylase (COG0407; EC 4.1.1.37): K227x_RS08355 (WP_145169093.1, 644 aa)
- HemN, Coproporphyrinogen III oxidase, SAM-dependent (COG0635; EC 1.3.98.3): K227x_RS07700 (WP_145168978.1, 386 aa), K227x_RS27870 (WP_145175799.1, 443 aa)
- HemY, Protoporphyrinogen IX oxidase (COG1232; EC 1.3.3.4): K227x_RS03180 (WP_145168042.1, 430 aa), K227x_RS15845 (WP_145170930.1, 497 aa), K227x_RS21795 (WP_145172882.1, 469 aa), K227x_RS29490 (WP_145176636.1, 469 aa)
- HemH, Protoheme ferro-lyase (ferrochelatase) (COG0276; EC 4.99.1.1): K227x_RS10670 (WP_145169479.1, 346 aa)
Not found in this genome: HemF (COG0408), FldA (COG0716), HemJ (COG1981), CysG2 (COG1648)
